Organism: Stenotrophomonas beteli. Proteins placed by automatic annotation (unreviewed entries).

Member: UDP-N-acetylglucosamine diphosphorylase (EC 2.7.7.23); glucosamine-1-phosphate N-acetyltransferase (EC 2.3.1.157). Genes: glmU (ARC23_09860, A0A0R0B1X2)
  N-acetyl-alpha-D-glucosamine 1-phosphate + UTP + H(+) = UDP-N-acetyl-alpha-D-glucosamine + diphosphate [RHEA:13509]
  alpha-D-glucosamine 1-phosphate + acetyl-CoA = N-acetyl-alpha-D-glucosamine 1-phosphate + CoA + H(+) [RHEA:13725]
Member: UDP-3-O-(3-hydroxymyristoyl)glucosamine N-acyltransferase (EC 2.3.1.191). Genes: lpxD (ARC23_15995, A0A0R0AV87)
  a UDP-3-O-[(3R)-3-hydroxyacyl]-alpha-D-glucosamine + a (3R)-hydroxyacyl-[ACP] = a UDP-2-N,3-O-bis[(3R)-3-hydroxyacyl]-alpha-D-glucosamine + holo-[ACP] + H(+) [RHEA:53836]
Member: lipid-A-disaccharide synthase (EC 2.4.1.182). Genes: lpxB (ARC23_16010, A0A0R0AV16)
  a lipid X + a UDP-2-N,3-O-bis[(3R)-3-hydroxyacyl]-alpha-D-glucosamine = a lipid A disaccharide + UDP + H(+) [RHEA:67828]

Pathway: LPS lipid A biosynthesis (bacterial outer membrane biogenesis) in Stenotrophomonas beteli.
